Organism: Citrus clementina
Source: PlantRegMap (part 3 of 3)
Method: promoter scan with the factor's binding motif, no further support

Genes with the motif in their promoter, continued:
Ciclev10022946m.g, Ciclev10022952m.g, Ciclev10022969m.g, Ciclev10022976m.g, Ciclev10022977m.g, Ciclev10022979m.g, Ciclev10023014m.g, Ciclev10023018m.g, Ciclev10023024m.g, Ciclev10023032m.g, Ciclev10023033m.g, Ciclev10023048m.g, Ciclev10023058m.g, Ciclev10023066m.g, Ciclev10023069m.g, Ciclev10023070m.g, Ciclev10023082m.g, Ciclev10023085m.g, Ciclev10023093m.g, Ciclev10023094m.g, Ciclev10023101m.g, Ciclev10023104m.g, Ciclev10023118m.g, Ciclev10023119m.g, Ciclev10023121m.g,
Ciclev10023135m.g, Ciclev10023140m.g, Ciclev10023143m.g, Ciclev10023144m.g, Ciclev10023153m.g, Ciclev10023156m.g, Ciclev10023164m.g, Ciclev10023171m.g, Ciclev10023174m.g, Ciclev10023178m.g, Ciclev10023202m.g, Ciclev10023211m.g, Ciclev10023222m.g, Ciclev10023232m.g, Ciclev10023239m.g, Ciclev10023254m.g, Ciclev10023260m.g, Ciclev10023268m.g, Ciclev10023306m.g, Ciclev10023309m.g, Ciclev10023310m.g, Ciclev10023312m.g, Ciclev10023335m.g, Ciclev10023342m.g, Ciclev10023352m.g,
Ciclev10023356m.g, Ciclev10023379m.g, Ciclev10023387m.g, Ciclev10023393m.g, Ciclev10023411m.g, Ciclev10023414m.g, Ciclev10023430m.g, Ciclev10023435m.g, Ciclev10023439m.g, Ciclev10023455m.g, Ciclev10023469m.g, Ciclev10023476m.g, Ciclev10023489m.g, Ciclev10023498m.g, Ciclev10023516m.g, Ciclev10023525m.g, Ciclev10023527m.g, Ciclev10023529m.g, Ciclev10023533m.g, Ciclev10023540m.g, Ciclev10023541m.g, Ciclev10023546m.g, Ciclev10023552m.g, Ciclev10023564m.g, Ciclev10023569m.g,
Ciclev10023586m.g, Ciclev10023589m.g, Ciclev10023591m.g, Ciclev10023598m.g, Ciclev10023603m.g, Ciclev10023605m.g, Ciclev10023611m.g, Ciclev10023625m.g, Ciclev10023627m.g, Ciclev10023632m.g, Ciclev10023660m.g, Ciclev10023678m.g, Ciclev10023685m.g, Ciclev10023691m.g, Ciclev10023694m.g, Ciclev10023701m.g, Ciclev10023706m.g, Ciclev10023715m.g, Ciclev10023717m.g, Ciclev10023719m.g, Ciclev10023740m.g, Ciclev10023746m.g, Ciclev10023749m.g, Ciclev10023754m.g, Ciclev10023757m.g,
Ciclev10023759m.g, Ciclev10023761m.g, Ciclev10023762m.g, Ciclev10023763m.g, Ciclev10023768m.g, Ciclev10023776m.g, Ciclev10023785m.g, Ciclev10023788m.g, Ciclev10023793m.g, Ciclev10023795m.g, Ciclev10023803m.g, Ciclev10023806m.g, Ciclev10023815m.g, Ciclev10023822m.g, Ciclev10023823m.g, Ciclev10023830m.g, Ciclev10023833m.g, Ciclev10023834m.g, Ciclev10023841m.g, Ciclev10023845m.g, Ciclev10023850m.g, Ciclev10023851m.g, Ciclev10023852m.g, Ciclev10023856m.g, Ciclev10023874m.g,
Ciclev10023894m.g, Ciclev10023898m.g, Ciclev10023900m.g, Ciclev10023907m.g, Ciclev10023909m.g, Ciclev10023918m.g, Ciclev10023919m.g, Ciclev10023925m.g, Ciclev10023930m.g, Ciclev10023938m.g, Ciclev10023939m.g, Ciclev10023948m.g, Ciclev10023960m.g, Ciclev10023969m.g, Ciclev10023996m.g, Ciclev10023998m.g, Ciclev10023999m.g, Ciclev10024002m.g, Ciclev10024008m.g, Ciclev10024013m.g, Ciclev10024035m.g, Ciclev10024042m.g, Ciclev10024047m.g, Ciclev10024050m.g, Ciclev10024057m.g,
Ciclev10024066m.g, Ciclev10024070m.g, Ciclev10024087m.g, Ciclev10024094m.g, Ciclev10024098m.g, Ciclev10024109m.g, Ciclev10024111m.g, Ciclev10024126m.g, Ciclev10024135m.g, Ciclev10024139m.g, Ciclev10024140m.g, Ciclev10024147m.g, Ciclev10024151m.g, Ciclev10024152m.g, Ciclev10024162m.g, Ciclev10024168m.g, Ciclev10024169m.g, Ciclev10024186m.g, Ciclev10024192m.g, Ciclev10024204m.g, Ciclev10024210m.g, Ciclev10024213m.g, Ciclev10024221m.g, Ciclev10024229m.g, Ciclev10024240m.g,
Ciclev10024252m.g, Ciclev10024258m.g, Ciclev10024264m.g, Ciclev10024268m.g, Ciclev10024270m.g, Ciclev10024276m.g, Ciclev10024279m.g, Ciclev10024285m.g, Ciclev10024291m.g, Ciclev10024292m.g, Ciclev10024293m.g, Ciclev10024296m.g, Ciclev10024301m.g, Ciclev10024302m.g, Ciclev10024310m.g, Ciclev10024313m.g, Ciclev10024315m.g, Ciclev10024320m.g, Ciclev10024323m.g, Ciclev10024334m.g, Ciclev10024339m.g, Ciclev10024341m.g, Ciclev10024343m.g, Ciclev10024351m.g, Ciclev10024353m.g,
Ciclev10024360m.g, Ciclev10024365m.g, Ciclev10024370m.g, Ciclev10024374m.g, Ciclev10024381m.g, Ciclev10024392m.g, Ciclev10024397m.g, Ciclev10024405m.g, Ciclev10024408m.g, Ciclev10024414m.g, Ciclev10024418m.g, Ciclev10024419m.g, Ciclev10024421m.g, Ciclev10024427m.g, Ciclev10024429m.g, Ciclev10024431m.g, Ciclev10024432m.g, Ciclev10024443m.g, Ciclev10024448m.g, Ciclev10024450m.g, Ciclev10024453m.g, Ciclev10024456m.g, Ciclev10024461m.g, Ciclev10024462m.g, Ciclev10024474m.g,
Ciclev10024480m.g, Ciclev10024484m.g, Ciclev10024502m.g, Ciclev10024503m.g, Ciclev10024508m.g, Ciclev10024511m.g, Ciclev10024513m.g, Ciclev10024523m.g, Ciclev10024535m.g, Ciclev10024539m.g, Ciclev10024543m.g, Ciclev10024546m.g, Ciclev10024573m.g, Ciclev10024594m.g, Ciclev10024618m.g, Ciclev10024627m.g, Ciclev10024633m.g, Ciclev10024637m.g, Ciclev10024657m.g, Ciclev10024658m.g, Ciclev10024659m.g, Ciclev10024670m.g, Ciclev10024678m.g, Ciclev10024688m.g, Ciclev10024689m.g,
Ciclev10024696m.g, Ciclev10024698m.g, Ciclev10024699m.g, Ciclev10024717m.g, Ciclev10024723m.g, Ciclev10024729m.g, Ciclev10024732m.g, Ciclev10024751m.g, Ciclev10024766m.g, Ciclev10024775m.g, Ciclev10024782m.g, Ciclev10024788m.g, Ciclev10024795m.g, Ciclev10024801m.g, Ciclev10024809m.g, Ciclev10024811m.g, Ciclev10024813m.g, Ciclev10024816m.g, Ciclev10024819m.g, Ciclev10024821m.g, Ciclev10024823m.g, Ciclev10024831m.g, Ciclev10024835m.g, Ciclev10024839m.g, Ciclev10024850m.g,
Ciclev10024851m.g, Ciclev10024863m.g, Ciclev10024864m.g, Ciclev10024866m.g, Ciclev10024867m.g, Ciclev10024871m.g, Ciclev10024876m.g, Ciclev10024879m.g, Ciclev10024882m.g, Ciclev10024886m.g, Ciclev10024889m.g, Ciclev10024891m.g, Ciclev10024906m.g, Ciclev10024916m.g, Ciclev10024919m.g, Ciclev10024924m.g, Ciclev10024927m.g, Ciclev10024938m.g, Ciclev10024950m.g, Ciclev10024956m.g, Ciclev10024961m.g, Ciclev10024969m.g, Ciclev10024970m.g, Ciclev10024999m.g, Ciclev10025008m.g,
Ciclev10025018m.g, Ciclev10025028m.g, Ciclev10025035m.g, Ciclev10025039m.g, Ciclev10025084m.g, Ciclev10025088m.g, Ciclev10025091m.g, Ciclev10025093m.g, Ciclev10025117m.g, Ciclev10025122m.g, Ciclev10025126m.g, Ciclev10025130m.g, Ciclev10025137m.g, Ciclev10025142m.g, Ciclev10025158m.g, Ciclev10025160m.g, Ciclev10025161m.g, Ciclev10025177m.g, Ciclev10025179m.g, Ciclev10025182m.g, Ciclev10025189m.g, Ciclev10025197m.g, Ciclev10025206m.g, Ciclev10025209m.g, Ciclev10025216m.g,
Ciclev10025233m.g, Ciclev10025245m.g, Ciclev10025246m.g, Ciclev10025251m.g, Ciclev10025256m.g, Ciclev10025269m.g, Ciclev10025301m.g, Ciclev10025304m.g, Ciclev10025314m.g, Ciclev10025326m.g, Ciclev10025331m.g, Ciclev10025338m.g, Ciclev10025341m.g, Ciclev10025343m.g, Ciclev10025347m.g, Ciclev10025349m.g, Ciclev10025351m.g, Ciclev10025353m.g, Ciclev10025355m.g, Ciclev10025364m.g, Ciclev10025367m.g, Ciclev10025372m.g, Ciclev10025374m.g, Ciclev10025376m.g, Ciclev10025379m.g,
Ciclev10025381m.g, Ciclev10025395m.g, Ciclev10025402m.g, Ciclev10025431m.g, Ciclev10025446m.g, Ciclev10025449m.g, Ciclev10025451m.g, Ciclev10025461m.g, Ciclev10025465m.g, Ciclev10025466m.g, Ciclev10025481m.g, Ciclev10025507m.g, Ciclev10025515m.g, Ciclev10025528m.g, Ciclev10025533m.g, Ciclev10025535m.g, Ciclev10025537m.g, Ciclev10025540m.g, Ciclev10025542m.g, Ciclev10025549m.g, Ciclev10025570m.g, Ciclev10025588m.g, Ciclev10025589m.g, Ciclev10025601m.g, Ciclev10025619m.g,
Ciclev10025635m.g, Ciclev10025640m.g, Ciclev10025641m.g, Ciclev10025657m.g, Ciclev10025659m.g, Ciclev10025671m.g, Ciclev10025673m.g, Ciclev10025674m.g, Ciclev10025701m.g, Ciclev10025723m.g, Ciclev10025724m.g, Ciclev10025731m.g, Ciclev10025737m.g, Ciclev10025746m.g, Ciclev10025750m.g, Ciclev10025754m.g, Ciclev10025759m.g, Ciclev10025760m.g, Ciclev10025775m.g, Ciclev10025777m.g, Ciclev10025781m.g, Ciclev10025783m.g, Ciclev10025785m.g, Ciclev10025787m.g, Ciclev10025791m.g,
Ciclev10025803m.g, Ciclev10025807m.g, Ciclev10025820m.g, Ciclev10025822m.g, Ciclev10025826m.g, Ciclev10025834m.g, Ciclev10025844m.g, Ciclev10025891m.g, Ciclev10025893m.g, Ciclev10025899m.g, Ciclev10025909m.g, Ciclev10025910m.g, Ciclev10025925m.g, Ciclev10025937m.g, Ciclev10025941m.g, Ciclev10025949m.g, Ciclev10025950m.g, Ciclev10025967m.g, Ciclev10025979m.g, Ciclev10025988m.g, Ciclev10025993m.g, Ciclev10026001m.g, Ciclev10026011m.g, Ciclev10026026m.g, Ciclev10026035m.g,
Ciclev10026049m.g, Ciclev10026059m.g, Ciclev10026061m.g, Ciclev10026064m.g, Ciclev10026076m.g, Ciclev10026080m.g, Ciclev10026083m.g, Ciclev10026090m.g, Ciclev10026092m.g, Ciclev10026114m.g, Ciclev10026117m.g, Ciclev10026121m.g, Ciclev10026128m.g, Ciclev10026130m.g, Ciclev10026131m.g, Ciclev10026132m.g, Ciclev10026139m.g, Ciclev10026147m.g, Ciclev10026151m.g, Ciclev10026169m.g, Ciclev10026177m.g, Ciclev10026180m.g, Ciclev10026193m.g, Ciclev10026199m.g, Ciclev10026201m.g,
Ciclev10026215m.g, Ciclev10026225m.g, Ciclev10026234m.g, Ciclev10026247m.g, Ciclev10026249m.g, Ciclev10026250m.g, Ciclev10026260m.g, Ciclev10026263m.g, Ciclev10026269m.g, Ciclev10026270m.g, Ciclev10026275m.g, Ciclev10026277m.g, Ciclev10026291m.g, Ciclev10026292m.g, Ciclev10026298m.g, Ciclev10026303m.g, Ciclev10026328m.g, Ciclev10026333m.g, Ciclev10026337m.g, Ciclev10026339m.g, Ciclev10026347m.g, Ciclev10026355m.g, Ciclev10026357m.g, Ciclev10026360m.g, Ciclev10026374m.g,
Ciclev10026377m.g, Ciclev10026385m.g, Ciclev10026404m.g, Ciclev10026408m.g, Ciclev10026416m.g, Ciclev10026425m.g, Ciclev10026432m.g, Ciclev10026467m.g, Ciclev10026471m.g, Ciclev10026474m.g, Ciclev10026481m.g, Ciclev10026484m.g, Ciclev10026488m.g, Ciclev10026493m.g, Ciclev10026499m.g, Ciclev10026500m.g, Ciclev10026517m.g, Ciclev10026522m.g, Ciclev10026525m.g, Ciclev10026526m.g, Ciclev10026527m.g, Ciclev10026539m.g, Ciclev10026547m.g, Ciclev10026550m.g, Ciclev10026555m.g,
Ciclev10026558m.g, Ciclev10026559m.g, Ciclev10026566m.g, Ciclev10026572m.g, Ciclev10026577m.g, Ciclev10026592m.g, Ciclev10026617m.g, Ciclev10026635m.g, Ciclev10026636m.g, Ciclev10026638m.g, Ciclev10026654m.g, Ciclev10026664m.g, Ciclev10026667m.g, Ciclev10026679m.g, Ciclev10026682m.g, Ciclev10026684m.g, Ciclev10026685m.g, Ciclev10026697m.g, Ciclev10026703m.g, Ciclev10026710m.g, Ciclev10026743m.g, Ciclev10026748m.g, Ciclev10026750m.g, Ciclev10026757m.g, Ciclev10026763m.g,
Ciclev10026771m.g, Ciclev10026775m.g, Ciclev10026783m.g, Ciclev10026802m.g, Ciclev10026803m.g, Ciclev10026808m.g, Ciclev10026811m.g, Ciclev10026814m.g, Ciclev10026816m.g, Ciclev10026828m.g, Ciclev10026837m.g, Ciclev10026838m.g, Ciclev10026847m.g, Ciclev10026848m.g, Ciclev10026849m.g, Ciclev10026854m.g, Ciclev10026856m.g, Ciclev10026869m.g, Ciclev10026873m.g, Ciclev10026874m.g, Ciclev10026885m.g, Ciclev10026892m.g, Ciclev10026894m.g, Ciclev10026895m.g, Ciclev10026907m.g,
Ciclev10026909m.g, Ciclev10026914m.g, Ciclev10026936m.g, Ciclev10026937m.g, Ciclev10026939m.g, Ciclev10026946m.g, Ciclev10026947m.g, Ciclev10026951m.g, Ciclev10026968m.g, Ciclev10026971m.g, Ciclev10026975m.g, Ciclev10026991m.g, Ciclev10026997m.g, Ciclev10027018m.g, Ciclev10027028m.g, Ciclev10027030m.g, Ciclev10027043m.g, Ciclev10027065m.g, Ciclev10027068m.g, Ciclev10027069m.g, Ciclev10027073m.g, Ciclev10027083m.g, Ciclev10027098m.g, Ciclev10027100m.g, Ciclev10027101m.g,
Ciclev10027109m.g, Ciclev10027116m.g, Ciclev10027117m.g, Ciclev10027121m.g, Ciclev10027125m.g, Ciclev10027128m.g, Ciclev10027130m.g, Ciclev10027134m.g, Ciclev10027136m.g, Ciclev10027141m.g, Ciclev10027142m.g, Ciclev10027147m.g, Ciclev10027167m.g, Ciclev10027176m.g, Ciclev10027184m.g, Ciclev10027186m.g, Ciclev10027188m.g, Ciclev10027192m.g, Ciclev10027199m.g, Ciclev10027206m.g, Ciclev10027212m.g, Ciclev10027218m.g, Ciclev10027236m.g, Ciclev10027242m.g, Ciclev10027249m.g,
Ciclev10027264m.g, Ciclev10027267m.g, Ciclev10027270m.g, Ciclev10027290m.g, Ciclev10027296m.g, Ciclev10027303m.g, Ciclev10027305m.g, Ciclev10027308m.g, Ciclev10027313m.g, Ciclev10027321m.g, Ciclev10027329m.g, Ciclev10027340m.g, Ciclev10027341m.g, Ciclev10027342m.g, Ciclev10027343m.g, Ciclev10027345m.g, Ciclev10027353m.g, Ciclev10027356m.g, Ciclev10027361m.g, Ciclev10027379m.g, Ciclev10027386m.g, Ciclev10027389m.g, Ciclev10027390m.g, Ciclev10027395m.g, Ciclev10027396m.g,
Ciclev10027405m.g, Ciclev10027411m.g, Ciclev10027415m.g, Ciclev10027417m.g, Ciclev10027420m.g, Ciclev10027429m.g, Ciclev10027442m.g, Ciclev10027444m.g, Ciclev10027445m.g, Ciclev10027450m.g, Ciclev10027455m.g, Ciclev10027457m.g, Ciclev10027459m.g, Ciclev10027463m.g, Ciclev10027469m.g, Ciclev10027474m.g, Ciclev10027479m.g, Ciclev10027480m.g, Ciclev10027491m.g, Ciclev10027494m.g, Ciclev10027499m.g, Ciclev10027504m.g, Ciclev10027509m.g, Ciclev10027511m.g, Ciclev10027522m.g,
Ciclev10027528m.g, Ciclev10027532m.g, Ciclev10027540m.g, Ciclev10027544m.g, Ciclev10027552m.g, Ciclev10027560m.g, Ciclev10027565m.g, Ciclev10027573m.g, Ciclev10027585m.g, Ciclev10027592m.g, Ciclev10027593m.g, Ciclev10027597m.g, Ciclev10027598m.g, Ciclev10027600m.g, Ciclev10027601m.g, Ciclev10027624m.g, Ciclev10027636m.g, Ciclev10027637m.g, Ciclev10027641m.g, Ciclev10027662m.g, Ciclev10027665m.g, Ciclev10027681m.g, Ciclev10027685m.g, Ciclev10027686m.g, Ciclev10027687m.g,
Ciclev10027696m.g, Ciclev10027705m.g, Ciclev10027726m.g, Ciclev10027727m.g, Ciclev10027732m.g, Ciclev10027734m.g, Ciclev10027736m.g, Ciclev10027740m.g, Ciclev10027742m.g, Ciclev10027751m.g, Ciclev10027752m.g, Ciclev10027754m.g, Ciclev10027758m.g, Ciclev10027760m.g, Ciclev10027763m.g, Ciclev10027765m.g, Ciclev10027766m.g, Ciclev10027768m.g, Ciclev10027772m.g, Ciclev10027775m.g, Ciclev10027779m.g, Ciclev10027791m.g, Ciclev10027827m.g, Ciclev10027829m.g, Ciclev10027839m.g,
Ciclev10027840m.g, Ciclev10027849m.g, Ciclev10027850m.g, Ciclev10027853m.g, Ciclev10027859m.g, Ciclev10027862m.g, Ciclev10027864m.g, Ciclev10027876m.g, Ciclev10027878m.g, Ciclev10027882m.g, Ciclev10027883m.g, Ciclev10027894m.g, Ciclev10027907m.g, Ciclev10027939m.g, Ciclev10027942m.g, Ciclev10027949m.g, Ciclev10027952m.g, Ciclev10027955m.g, Ciclev10027964m.g, Ciclev10027973m.g, Ciclev10027975m.g, Ciclev10027976m.g, Ciclev10027982m.g, Ciclev10027985m.g, Ciclev10027999m.g,
Ciclev10028004m.g, Ciclev10028005m.g, Ciclev10028007m.g, Ciclev10028023m.g, Ciclev10028046m.g, Ciclev10028050m.g, Ciclev10028058m.g, Ciclev10028062m.g, Ciclev10028067m.g, Ciclev10028078m.g, Ciclev10028086m.g, Ciclev10028096m.g, Ciclev10028100m.g, Ciclev10028103m.g, Ciclev10028114m.g, Ciclev10028119m.g, Ciclev10028128m.g, Ciclev10028129m.g, Ciclev10028130m.g, Ciclev10028133m.g, Ciclev10028139m.g, Ciclev10028144m.g, Ciclev10028145m.g, Ciclev10028147m.g, Ciclev10028150m.g,
Ciclev10028153m.g, Ciclev10028154m.g, Ciclev10028157m.g, Ciclev10028160m.g, Ciclev10028165m.g, Ciclev10028169m.g, Ciclev10028183m.g, Ciclev10028184m.g, Ciclev10028190m.g, Ciclev10028191m.g, Ciclev10028203m.g, Ciclev10028206m.g, Ciclev10028208m.g, Ciclev10028211m.g, Ciclev10028219m.g, Ciclev10028221m.g, Ciclev10028224m.g, Ciclev10028234m.g, Ciclev10028237m.g, Ciclev10028248m.g, Ciclev10028251m.g, Ciclev10028267m.g, Ciclev10028274m.g, Ciclev10028294m.g, Ciclev10028298m.g,
Ciclev10028304m.g, Ciclev10028316m.g, Ciclev10028328m.g, Ciclev10028331m.g, Ciclev10028345m.g, Ciclev10028348m.g, Ciclev10028350m.g, Ciclev10028355m.g, Ciclev10028358m.g, Ciclev10028366m.g, Ciclev10028368m.g, Ciclev10028382m.g, Ciclev10028384m.g, Ciclev10028389m.g, Ciclev10028403m.g, Ciclev10028405m.g, Ciclev10028409m.g, Ciclev10028424m.g, Ciclev10028433m.g, Ciclev10028435m.g, Ciclev10028441m.g, Ciclev10028448m.g, Ciclev10028452m.g, Ciclev10028465m.g, Ciclev10028468m.g,
Ciclev10028470m.g, Ciclev10028492m.g, Ciclev10028495m.g, Ciclev10028496m.g, Ciclev10028506m.g, Ciclev10028507m.g, Ciclev10028521m.g, Ciclev10028522m.g, Ciclev10028528m.g, Ciclev10028530m.g, Ciclev10028537m.g, Ciclev10028538m.g, Ciclev10028542m.g, Ciclev10028544m.g, Ciclev10028553m.g, Ciclev10028556m.g, Ciclev10028558m.g, Ciclev10028562m.g, Ciclev10028565m.g, Ciclev10028570m.g, Ciclev10028571m.g, Ciclev10028591m.g, Ciclev10028607m.g, Ciclev10028610m.g, Ciclev10028611m.g,
Ciclev10028618m.g, Ciclev10028621m.g, Ciclev10028628m.g, Ciclev10028630m.g, Ciclev10028631m.g, Ciclev10028634m.g, Ciclev10028642m.g, Ciclev10028644m.g, Ciclev10028648m.g, Ciclev10028649m.g, Ciclev10028653m.g, Ciclev10028658m.g, Ciclev10028663m.g, Ciclev10028672m.g, Ciclev10028681m.g, Ciclev10028684m.g, Ciclev10028688m.g, Ciclev10028695m.g, Ciclev10028704m.g, Ciclev10028708m.g, Ciclev10028709m.g, Ciclev10028712m.g, Ciclev10028715m.g, Ciclev10028716m.g, Ciclev10028719m.g,
Ciclev10028738m.g, Ciclev10028741m.g, Ciclev10028756m.g, Ciclev10028757m.g, Ciclev10028762m.g, Ciclev10028776m.g, Ciclev10028781m.g, Ciclev10028783m.g, Ciclev10028792m.g, Ciclev10028852m.g, Ciclev10028863m.g, Ciclev10028873m.g, Ciclev10028876m.g, Ciclev10028879m.g, Ciclev10028883m.g, Ciclev10028890m.g, Ciclev10028892m.g, Ciclev10028897m.g, Ciclev10028901m.g, Ciclev10028905m.g, Ciclev10028908m.g, Ciclev10028912m.g, Ciclev10028930m.g, Ciclev10028932m.g, Ciclev10028933m.g,
Ciclev10028944m.g, Ciclev10028945m.g, Ciclev10028947m.g, Ciclev10028952m.g, Ciclev10028965m.g, Ciclev10028976m.g, Ciclev10028986m.g, Ciclev10028993m.g, Ciclev10028994m.g, Ciclev10029012m.g, Ciclev10029016m.g, Ciclev10029032m.g, Ciclev10029033m.g, Ciclev10029065m.g, Ciclev10029068m.g, Ciclev10029073m.g, Ciclev10029080m.g, Ciclev10029093m.g, Ciclev10029109m.g, Ciclev10029124m.g, Ciclev10029147m.g, Ciclev10029153m.g, Ciclev10029176m.g, Ciclev10029192m.g, Ciclev10029196m.g,
Ciclev10029198m.g, Ciclev10029203m.g, Ciclev10029205m.g, Ciclev10029210m.g, Ciclev10029217m.g, Ciclev10029219m.g, Ciclev10029234m.g, Ciclev10029235m.g, Ciclev10029250m.g, Ciclev10029259m.g, Ciclev10029263m.g, Ciclev10029283m.g, Ciclev10029324m.g, Ciclev10029337m.g, Ciclev10029351m.g, Ciclev10029362m.g, Ciclev10029371m.g, Ciclev10029374m.g, Ciclev10029385m.g, Ciclev10029400m.g, Ciclev10029410m.g, Ciclev10029417m.g, Ciclev10029439m.g, Ciclev10029446m.g, Ciclev10029465m.g,
Ciclev10029467m.g, Ciclev10029477m.g, Ciclev10029493m.g, Ciclev10029501m.g, Ciclev10029503m.g, Ciclev10029507m.g, Ciclev10029508m.g, Ciclev10029509m.g, Ciclev10029511m.g, Ciclev10029512m.g, Ciclev10029515m.g, Ciclev10029519m.g, Ciclev10029528m.g, Ciclev10029529m.g, Ciclev10029534m.g, Ciclev10029537m.g, Ciclev10029538m.g, Ciclev10029552m.g, Ciclev10029563m.g, Ciclev10029577m.g, Ciclev10029593m.g, Ciclev10029601m.g, Ciclev10029627m.g, Ciclev10029628m.g, Ciclev10029631m.g,
Ciclev10029636m.g, Ciclev10029638m.g, Ciclev10029669m.g, Ciclev10029672m.g, Ciclev10029679m.g, Ciclev10029689m.g, Ciclev10029691m.g, Ciclev10029710m.g, Ciclev10029725m.g, Ciclev10029737m.g, Ciclev10029740m.g, Ciclev10029742m.g, Ciclev10029753m.g, Ciclev10029756m.g, Ciclev10029757m.g, Ciclev10029760m.g, Ciclev10029769m.g, Ciclev10029771m.g, Ciclev10029784m.g, Ciclev10029798m.g, Ciclev10029805m.g, Ciclev10029806m.g, Ciclev10029807m.g, Ciclev10029812m.g, Ciclev10029815m.g,
Ciclev10029816m.g, Ciclev10029817m.g, Ciclev10029823m.g, Ciclev10029827m.g, Ciclev10029834m.g, Ciclev10029838m.g, Ciclev10029848m.g, Ciclev10029855m.g, Ciclev10029856m.g, Ciclev10029867m.g, Ciclev10029868m.g, Ciclev10029879m.g, Ciclev10029886m.g, Ciclev10029899m.g, Ciclev10029901m.g, Ciclev10029906m.g, Ciclev10029911m.g, Ciclev10029914m.g, Ciclev10029922m.g, Ciclev10029933m.g, Ciclev10029935m.g, Ciclev10029936m.g, Ciclev10029942m.g, Ciclev10029948m.g, Ciclev10029963m.g,
Ciclev10029969m.g, Ciclev10029974m.g, Ciclev10029981m.g, Ciclev10029985m.g, Ciclev10029988m.g, Ciclev10030008m.g, Ciclev10030011m.g, Ciclev10030013m.g, Ciclev10030044m.g, Ciclev10030046m.g, Ciclev10030051m.g, Ciclev10030062m.g, Ciclev10030063m.g, Ciclev10030073m.g, Ciclev10030094m.g, Ciclev10030105m.g, Ciclev10030111m.g, Ciclev10030123m.g, Ciclev10030129m.g, Ciclev10030130m.g, Ciclev10030133m.g, Ciclev10030143m.g, Ciclev10030147m.g, Ciclev10030159m.g, Ciclev10030161m.g,
Ciclev10030165m.g, Ciclev10030173m.g, Ciclev10030179m.g, Ciclev10030180m.g, Ciclev10030189m.g, Ciclev10030200m.g, Ciclev10030202m.g, Ciclev10030207m.g, Ciclev10030215m.g, Ciclev10030227m.g, Ciclev10030229m.g, Ciclev10030232m.g, Ciclev10030240m.g, Ciclev10030247m.g, Ciclev10030266m.g, Ciclev10030279m.g, Ciclev10030283m.g, Ciclev10030289m.g, Ciclev10030291m.g, Ciclev10030297m.g, Ciclev10030304m.g, Ciclev10030306m.g, Ciclev10030314m.g, Ciclev10030322m.g, Ciclev10030327m.g,
Ciclev10030346m.g, Ciclev10030351m.g, Ciclev10030352m.g, Ciclev10030364m.g, Ciclev10030366m.g, Ciclev10030367m.g, Ciclev10030375m.g, Ciclev10030380m.g, Ciclev10030382m.g, Ciclev10030387m.g, Ciclev10030389m.g, Ciclev10030393m.g, Ciclev10030400m.g, Ciclev10030407m.g, Ciclev10030410m.g, Ciclev10030415m.g, Ciclev10030419m.g, Ciclev10030424m.g, Ciclev10030456m.g, Ciclev10030461m.g, Ciclev10030463m.g, Ciclev10030474m.g, Ciclev10030478m.g, Ciclev10030487m.g, Ciclev10030505m.g,
Ciclev10030510m.g, Ciclev10030514m.g, Ciclev10030522m.g, Ciclev10030523m.g, Ciclev10030531m.g, Ciclev10030533m.g, Ciclev10030537m.g, Ciclev10030548m.g, Ciclev10030556m.g, Ciclev10030567m.g, Ciclev10030573m.g, Ciclev10030574m.g, Ciclev10030580m.g, Ciclev10030593m.g, Ciclev10030594m.g, Ciclev10030600m.g, Ciclev10030619m.g, Ciclev10030620m.g, Ciclev10030626m.g, Ciclev10030628m.g, Ciclev10030632m.g, Ciclev10030634m.g, Ciclev10030636m.g, Ciclev10030641m.g, Ciclev10030644m.g,
Ciclev10030646m.g, Ciclev10030649m.g, Ciclev10030650m.g, Ciclev10030657m.g, Ciclev10030666m.g, Ciclev10030667m.g, Ciclev10030681m.g, Ciclev10030687m.g, Ciclev10030689m.g, Ciclev10030700m.g, Ciclev10030712m.g, Ciclev10030714m.g, Ciclev10030739m.g, Ciclev10030742m.g, Ciclev10030743m.g, Ciclev10030750m.g, Ciclev10030751m.g, Ciclev10030752m.g, Ciclev10030753m.g, Ciclev10030764m.g, Ciclev10030768m.g, Ciclev10030778m.g, Ciclev10030779m.g, Ciclev10030791m.g, Ciclev10030794m.g,
Ciclev10030798m.g, Ciclev10030816m.g, Ciclev10030836m.g, Ciclev10030840m.g, Ciclev10030842m.g, Ciclev10030843m.g, Ciclev10030911m.g, Ciclev10030919m.g, Ciclev10030921m.g, Ciclev10030923m.g, Ciclev10030933m.g, Ciclev10030936m.g, Ciclev10030946m.g, Ciclev10030947m.g, Ciclev10030950m.g, Ciclev10030953m.g, Ciclev10030960m.g, Ciclev10030972m.g, Ciclev10030993m.g, Ciclev10030994m.g, Ciclev10031002m.g, Ciclev10031003m.g, Ciclev10031005m.g, Ciclev10031011m.g, Ciclev10031012m.g,
Ciclev10031017m.g, Ciclev10031020m.g, Ciclev10031023m.g, Ciclev10031025m.g, Ciclev10031028m.g, Ciclev10031031m.g, Ciclev10031034m.g, Ciclev10031039m.g, Ciclev10031051m.g, Ciclev10031052m.g, Ciclev10031053m.g, Ciclev10031067m.g, Ciclev10031070m.g, Ciclev10031085m.g, Ciclev10031098m.g, Ciclev10031115m.g, Ciclev10031122m.g, Ciclev10031132m.g, Ciclev10031134m.g, Ciclev10031135m.g, Ciclev10031155m.g, Ciclev10031159m.g, Ciclev10031162m.g, Ciclev10031170m.g, Ciclev10031173m.g,
Ciclev10031178m.g, Ciclev10031179m.g, Ciclev10031182m.g, Ciclev10031187m.g, Ciclev10031192m.g, Ciclev10031193m.g, Ciclev10031203m.g, Ciclev10031207m.g, Ciclev10031208m.g, Ciclev10031210m.g, Ciclev10031213m.g, Ciclev10031223m.g, Ciclev10031225m.g, Ciclev10031228m.g, Ciclev10031235m.g, Ciclev10031241m.g, Ciclev10031244m.g, Ciclev10031245m.g, Ciclev10031276m.g, Ciclev10031278m.g, Ciclev10031281m.g, Ciclev10031282m.g, Ciclev10031285m.g, Ciclev10031290m.g, Ciclev10031291m.g,
Ciclev10031306m.g, Ciclev10031313m.g, Ciclev10031324m.g, Ciclev10031332m.g, Ciclev10031339m.g, Ciclev10031342m.g, Ciclev10031361m.g, Ciclev10031362m.g, Ciclev10031363m.g, Ciclev10031364m.g, Ciclev10031372m.g, Ciclev10031378m.g, Ciclev10031384m.g, Ciclev10031395m.g, Ciclev10031403m.g, Ciclev10031405m.g, Ciclev10031412m.g, Ciclev10031419m.g, Ciclev10031433m.g, Ciclev10031435m.g, Ciclev10031448m.g, Ciclev10031451m.g, Ciclev10031453m.g, Ciclev10031457m.g, Ciclev10031463m.g,
Ciclev10031473m.g, Ciclev10031481m.g, Ciclev10031484m.g, Ciclev10031492m.g, Ciclev10031498m.g, Ciclev10031530m.g, Ciclev10031543m.g, Ciclev10031554m.g, Ciclev10031558m.g, Ciclev10031592m.g, Ciclev10031594m.g, Ciclev10031605m.g, Ciclev10031606m.g, Ciclev10031611m.g, Ciclev10031613m.g, Ciclev10031632m.g, Ciclev10031641m.g, Ciclev10031644m.g, Ciclev10031651m.g, Ciclev10031658m.g, Ciclev10031664m.g, Ciclev10031670m.g, Ciclev10031671m.g, Ciclev10031676m.g, Ciclev10031687m.g,
Ciclev10031694m.g, Ciclev10031699m.g, Ciclev10031709m.g, Ciclev10031723m.g, Ciclev10031729m.g, Ciclev10031733m.g, Ciclev10031748m.g, Ciclev10031758m.g, Ciclev10031760m.g, Ciclev10031768m.g, Ciclev10031770m.g, Ciclev10031785m.g, Ciclev10031799m.g, Ciclev10031819m.g, Ciclev10031824m.g, Ciclev10031831m.g, Ciclev10031846m.g, Ciclev10031847m.g, Ciclev10031853m.g, Ciclev10031867m.g, Ciclev10031874m.g, Ciclev10031876m.g, Ciclev10031888m.g, Ciclev10031892m.g, Ciclev10031893m.g,
Ciclev10031899m.g, Ciclev10031900m.g, Ciclev10031904m.g, Ciclev10031906m.g, Ciclev10031913m.g, Ciclev10031929m.g, Ciclev10031935m.g, Ciclev10031936m.g, Ciclev10031937m.g, Ciclev10031940m.g, Ciclev10031945m.g, Ciclev10031948m.g, Ciclev10031950m.g, Ciclev10031954m.g, Ciclev10031955m.g, Ciclev10031957m.g, Ciclev10031963m.g, Ciclev10031991m.g, Ciclev10031999m.g, Ciclev10032000m.g, Ciclev10032003m.g, Ciclev10032005m.g, Ciclev10032018m.g, Ciclev10032024m.g, Ciclev10032039m.g,
Ciclev10032055m.g, Ciclev10032073m.g, Ciclev10032075m.g, Ciclev10032089m.g, Ciclev10032093m.g, Ciclev10032098m.g, Ciclev10032124m.g, Ciclev10032126m.g, Ciclev10032137m.g, Ciclev10032165m.g, Ciclev10032173m.g, Ciclev10032181m.g, Ciclev10032191m.g, Ciclev10032192m.g, Ciclev10032203m.g, Ciclev10032207m.g, Ciclev10032212m.g, Ciclev10032213m.g, Ciclev10032226m.g, Ciclev10032228m.g, Ciclev10032229m.g, Ciclev10032244m.g, Ciclev10032259m.g, Ciclev10032269m.g, Ciclev10032279m.g,
Ciclev10032291m.g, Ciclev10032299m.g, Ciclev10032302m.g, Ciclev10032303m.g, Ciclev10032309m.g, Ciclev10032329m.g, Ciclev10032341m.g, Ciclev10032343m.g, Ciclev10032346m.g, Ciclev10032357m.g, Ciclev10032377m.g, Ciclev10032381m.g, Ciclev10032404m.g, Ciclev10032426m.g, Ciclev10032430m.g, Ciclev10032440m.g, Ciclev10032441m.g, Ciclev10032444m.g, Ciclev10032466m.g, Ciclev10032478m.g, Ciclev10032483m.g, Ciclev10032493m.g, Ciclev10032496m.g, Ciclev10032502m.g, Ciclev10032507m.g,
Ciclev10032519m.g, Ciclev10032532m.g, Ciclev10032535m.g, Ciclev10032536m.g, Ciclev10032547m.g, Ciclev10032558m.g, Ciclev10032559m.g, Ciclev10032570m.g, Ciclev10032572m.g, Ciclev10032582m.g, Ciclev10032587m.g, Ciclev10032611m.g, Ciclev10032618m.g, Ciclev10032620m.g, Ciclev10032621m.g, Ciclev10032636m.g, Ciclev10032637m.g, Ciclev10032639m.g, Ciclev10032651m.g, Ciclev10032655m.g, Ciclev10032670m.g, Ciclev10032689m.g, Ciclev10032693m.g, Ciclev10032698m.g, Ciclev10032700m.g,
Ciclev10032716m.g, Ciclev10032733m.g, Ciclev10032739m.g, Ciclev10032742m.g, Ciclev10032743m.g, Ciclev10032749m.g, Ciclev10032765m.g, Ciclev10032771m.g, Ciclev10032772m.g, Ciclev10032774m.g, Ciclev10032776m.g, Ciclev10032782m.g, Ciclev10032800m.g, Ciclev10032803m.g, Ciclev10032807m.g, Ciclev10032808m.g, Ciclev10032815m.g, Ciclev10032822m.g, Ciclev10032825m.g, Ciclev10032830m.g, Ciclev10032833m.g, Ciclev10032860m.g, Ciclev10032864m.g, Ciclev10032893m.g, Ciclev10032896m.g,
Ciclev10032900m.g, Ciclev10032902m.g, Ciclev10032910m.g, Ciclev10032913m.g, Ciclev10032915m.g, Ciclev10032918m.g, Ciclev10032923m.g, Ciclev10032926m.g, Ciclev10032927m.g, Ciclev10032929m.g, Ciclev10032935m.g, Ciclev10032936m.g, Ciclev10032937m.g, Ciclev10032943m.g, Ciclev10032955m.g, Ciclev10032972m.g, Ciclev10032983m.g, Ciclev10032994m.g, Ciclev10032998m.g, Ciclev10033010m.g, Ciclev10033020m.g, Ciclev10033021m.g, Ciclev10033029m.g, Ciclev10033049m.g, Ciclev10033061m.g,
Ciclev10033070m.g, Ciclev10033071m.g, Ciclev10033092m.g, Ciclev10033094m.g, Ciclev10033106m.g, Ciclev10033111m.g, Ciclev10033117m.g, Ciclev10033118m.g, Ciclev10033148m.g, Ciclev10033156m.g, Ciclev10033157m.g, Ciclev10033176m.g, Ciclev10033177m.g, Ciclev10033189m.g, Ciclev10033191m.g, Ciclev10033194m.g, Ciclev10033196m.g, Ciclev10033202m.g, Ciclev10033213m.g, Ciclev10033228m.g, Ciclev10033232m.g, Ciclev10033233m.g, Ciclev10033244m.g, Ciclev10033247m.g, Ciclev10033261m.g,
Ciclev10033263m.g, Ciclev10033269m.g, Ciclev10033271m.g, Ciclev10033296m.g, Ciclev10033298m.g, Ciclev10033308m.g, Ciclev10033309m.g, Ciclev10033311m.g, Ciclev10033314m.g, Ciclev10033316m.g, Ciclev10033328m.g, Ciclev10033341m.g, Ciclev10033349m.g, Ciclev10033356m.g, Ciclev10033363m.g, Ciclev10033364m.g, Ciclev10033365m.g, Ciclev10033376m.g, Ciclev10033381m.g, Ciclev10033388m.g, Ciclev10033392m.g, Ciclev10033399m.g, Ciclev10033404m.g, Ciclev10033409m.g, Ciclev10033415m.g,
Ciclev10033419m.g, Ciclev10033423m.g, Ciclev10033424m.g, Ciclev10033427m.g, Ciclev10033434m.g, Ciclev10033455m.g, Ciclev10033460m.g, Ciclev10033465m.g, Ciclev10033467m.g, Ciclev10033468m.g, Ciclev10033479m.g, Ciclev10033484m.g, Ciclev10033486m.g, Ciclev10033487m.g, Ciclev10033490m.g, Ciclev10033496m.g, Ciclev10033497m.g, Ciclev10033499m.g, Ciclev10033500m.g, Ciclev10033506m.g, Ciclev10033513m.g, Ciclev10033519m.g, Ciclev10033520m.g, Ciclev10033524m.g, Ciclev10033551m.g,
Ciclev10033554m.g, Ciclev10033564m.g, Ciclev10033566m.g, Ciclev10033571m.g, Ciclev10033574m.g, Ciclev10033578m.g, Ciclev10033579m.g, Ciclev10033584m.g, Ciclev10033590m.g, Ciclev10033591m.g, Ciclev10033594m.g, Ciclev10033605m.g, Ciclev10033610m.g, Ciclev10033616m.g, Ciclev10033619m.g, Ciclev10033620m.g, Ciclev10033625m.g, Ciclev10033626m.g, Ciclev10033636m.g, Ciclev10033643m.g, Ciclev10033649m.g, Ciclev10033653m.g, Ciclev10033657m.g, Ciclev10033673m.g, Ciclev10033674m.g,
Ciclev10033688m.g, Ciclev10033690m.g, Ciclev10033693m.g, Ciclev10033697m.g, Ciclev10033698m.g, Ciclev10033703m.g, Ciclev10033704m.g, Ciclev10033710m.g, Ciclev10033720m.g, Ciclev10033733m.g, Ciclev10033748m.g, Ciclev10033750m.g, Ciclev10033758m.g, Ciclev10033761m.g, Ciclev10033785m.g, Ciclev10033790m.g, Ciclev10033795m.g, Ciclev10033797m.g, Ciclev10033798m.g, Ciclev10033813m.g, Ciclev10033823m.g, Ciclev10033832m.g, Ciclev10033839m.g, Ciclev10033843m.g, Ciclev10033856m.g,
Ciclev10033866m.g, Ciclev10033869m.g, Ciclev10033877m.g, Ciclev10033879m.g, Ciclev10033886m.g, Ciclev10033887m.g, Ciclev10033898m.g, Ciclev10033899m.g, Ciclev10033905m.g, Ciclev10033914m.g, Ciclev10033920m.g, Ciclev10033924m.g, Ciclev10033927m.g, Ciclev10033933m.g, Ciclev10033941m.g, Ciclev10033943m.g, Ciclev10033951m.g, Ciclev10033965m.g, Ciclev10033967m.g, Ciclev10033969m.g, Ciclev10033974m.g, Ciclev10033988m.g, Ciclev10033989m.g, Ciclev10033996m.g, Ciclev10034008m.g,
Ciclev10034009m.g

Regulon: Ciclev10026061m.g targets
